699041.3 (emmamglass/ProbioticsAndWomensHealth): Styrene degradation
Organism: Corynebacterium hindlerae
3 reactions and 6 genes.
The model file names no subsystems; reactions are grouped by the subsystem or pathway that their identifiers have in BiGG, VMH, KEGG or MetaCyc, so a group may be only a fragment of its pathway.
Gene identifiers with a prefix, such as cmd:B841_12100, appear to be sequence matches in KEGG and can belong to other species.

- Acrylamide + H2O -> Acrylate + NH3 in the cytosol. Acrylamidase (EC 3.5.1.4), encoded by cmd:B841_12100 or mvq:MYVA_1393 or lagg:B0E33_10030 or cva:CVAR_1317.
- 3-Vinylcatechol + O2 -> 2-Hydroxy-6-oxoocta-2,4,7-trienoate + H+ in the cytosol. rxn03704 (EC 1.13.11.2), encoded by cei:CEPID_11885.
- 2-Hydroxy-6-oxoocta-2,4,7-trienoate + H2O -> H+ + Acrylate + Oxopent-4-enoate in the cytosol. 2-Hydroxy-6-oxoocta-2,4,7-trienoate formylhydrolase (EC 3.7.1.9), encoded by nae:BHE16_09080.

Genes: cmd:B841_12100, mvq:MYVA_1393, lagg:B0E33_10030, cva:CVAR_1317, cei:CEPID_11885, nae:BHE16_09080